Suclg2
Organism: Rattus norvegicus (translated from human by orthology)
Evidence: text mining, prediction, high-throughput screens or automatic expansion of pathway diagrams; not curated as such by hand
Identifier: A0A8I6AIH6

Text-mined or predicted regulation:
1. Transcription factors without a cited paper, each regulates transcription of Suclg2: A0A8I5ZMQ8, A6IHU9, Esr1, Ets1, Fos, Foxa1, Gata2, Gata3, Hnf4a, Prdm14, Runx1, Spi1, Tal1, Tfap2c, Zfp263 [PAZAR, DoRothEA confidence D]; Epas1 [ReMap, DoRothEA confidence D]